Organism: Cenchrus purpureus
Source: MapMan bin assignment (PLAZA 5.0)

Genes assigned to this bin (4):
GWHGAORA035626, GWHGAORA013451, GWHGAORA017497, GWHGAORA053775

MapMan bin: Protein modification > phosphorylation > TKL protein kinase superfamily > protein kinase (LRR-IV)
Identifier: 18.4.1.4
Parent bin: Protein modification > phosphorylation > TKL protein kinase superfamily
